L-methionine biosynthesis via de novo pathway in Gimesia aquarii

Class: Amino-acid biosynthesis. Proteins placed by automatic annotation (unreviewed entries).

Sub-pathway: L-homoserine from L-aspartate
Step 1 of 3: aspartate kinase (EC 2.7.2.4). Genes: lysC (V202x_25570, A0A517WV95)
  L-aspartate + ATP = 4-phospho-L-aspartate + ADP [RHEA:23776]
Step 2 of 3: aspartate-semialdehyde dehydrogenase (EC 1.2.1.11). Genes: asd2 (V202x_27430, A0A517WVV8)
  L-aspartate 4-semialdehyde + phosphate + NADP(+) = 4-phospho-L-aspartate + NADPH + H(+) [RHEA:24284]
Step 3 of 3: homoserine dehydrogenase (EC 1.1.1.3). Genes: hom (V202x_19960, A0A517WTP0)
  L-homoserine + NADP(+) = L-aspartate 4-semialdehyde + NADPH + H(+) [RHEA:15761]

Sub-pathway: L-methionine from L-homocysteine (MetE route)
Step 1 of 1: 5-methyltetrahydropteroyltriglutamate--homocysteine S-methyltransferase (EC 2.1.1.14). Genes: metE (V202x_22580, A0A517WUJ3)
  5-methyltetrahydropteroyltri-L-glutamate + L-homocysteine = tetrahydropteroyltri-L-glutamate + L-methionine [RHEA:21196]

Sub-pathway: L-methionine from L-homocysteine (MetH route)
Step 1 of 1: methionine synthase (EC 2.1.1.13). Genes: metH (V202x_44060, A0A517X0H0)
  (6S)-5-methyl-5,6,7,8-tetrahydrofolate + L-homocysteine = (6S)-5,6,7,8-tetrahydrofolate + L-methionine [RHEA:11172]

Sub-pathway: O-acetyl-L-homoserine from L-homoserine
Step 1 of 1: homoserine O-acetyltransferase (EC 2.3.1.31). Genes: metX (V202x_13050, A0A517WRR2)
  L-homoserine + acetyl-CoA = O-acetyl-L-homoserine + CoA [RHEA:13701]
